rosmarinic acid biosynthesis II

Organism: Zea mays M162W
Source: MaizeGDB_E2P2_M162W E2P2 pathway table (computationally predicted pathway/genome database)

Identifier: PWY-5049
Pathway class: Rosmarinate Biosynthesis
Evidence in the reference record: computational

Summary (from the reference record of this pathway):
General background: Rosmarinic acid (RA) is an ester of caffeic acid and 3,4-dihydrophenyllactic acid and is widely spread in species of the Lamiaceae and Boraginaceae [PMID 12482446] but also occurs in lower plants such as ferns and hornworts [PMID 12721853]. RA biosynthesis has been first investigated in Mentha arvense and Mentha piperita [PMID 5484678] confirming the involvement of two parallel pathways for the making of rosmarinic acid. The metabolic origin for the formation of the two crucial compounds coumaroyl-CoA and 4-hydroxyphenyllactate was identified as L-phenylalanine and L-tyrosine, respectively. Further research led to the clarification of the biosynthetic route in Coleus blumei (syn. Solenostemon scutellarioides) [PMID 12482446]. About the pathway: The most experimental support for the RA biosynthesis has been obtained from species of the Lamiaceae family (Coleus blumei, Anchusa officinalis) elucidating the detailed enzymatic steps resulting in the formation of RA (rosmarinic acid biosynthesis I). However, several enzymes of this pathway possess the ability to convert different substrates with comparable efficiency indicating that the production of rosmarinic acid may also be accomplished via a pathway variant (this pathway). Two crucial steps in the RA biosynthetic route comprise the reduction of 4-hydroxyphenylpyruvate to 4-hydroxyphenyllactate (hydroxyphenylpyruvate reductase - [PMID 15284489]) and the subsequent connection of this RA intermediate with coumaroyl-CoA in a transesterification reaction catalyzed by rosmarinic acid synthase. In addition to their usual monohydroxylated substrates both enzymes convert readily the corresponding dihydroxylated substrates to 3,4-dihydroxyphenyllactic acid (DHPL) [PMID 15284489]and rosmarinic acid, respectively. The enzyme catalyzing the entry step into this potential pathway is tyrosine hydroxylase (EC 1.14.16.2) and has been purified from Portulaca grandiflora. The formation of L-3,4-dihydroxyphenylalanine (DOPA) can also be accomplished by the action of polyphenol oxidases (EC 1.10.3.1) (e.g. [PMID 7948897]). The following reaction (transamination to 3,4-dihydroxypyruvate) has been found to be occurring in animals and bacteria but remains to be validated for plants. It is not known precisely at what stage in the rosmarinic acid biosynthesis the two hydroxygroups in the 3- and 3'-position of the phenolic rings are introduced. At present the depicted pathway can not be ruled out but it is more likely that the major biogenesis of RA proceeds via the pathway described in rosmarinic acid biosynthesis I.

Reactions in order:
1. 5,6,7,8-tetrahydrobiopterin + L-tyrosine + dioxygen => L-dopa + 4a-hydroxy-L-erythro-5,6,7,8-tetrahydrobiopterin (EC 1.14.16.2; TYROSINE-3-MONOOXYGENASE-RXN)
   no enzyme is linked to this step in the database
2. L-dopa + 2-oxoglutarate <=> 3-(3,4-dihydroxyphenyl)pyruvate + L-glutamate (EC 2.6.1.49; 2.6.1.49-RXN)
   no enzyme is linked to this step in the database
3. 3-(3,4-dihydroxyphenyl)pyruvate + NAD(P)H + H+ => (R)-3-(3,4-dihydroxyphenyl)lactate + NAD(P)+ (EC 1.1.1.237; RXN-7632)
   enzyme: hydroxyphenylpyruvate reductase, encoded by Zm00033ab029390, Zm00033ab359230
4. (R)-3-(3,4-dihydroxyphenyl)lactate + (E)-caffeoyl-CoA => rosmarinate + coenzyme A (EC 2.3.1.140; RXN-7633)
   no enzyme is linked to this step in the database

Genes (2): Zm00033ab029390, Zm00033ab359230
